A KEGG organism pathway
Organism: Allofrancisella guangzhouensis (Prokaryotes > Bacteria > other Gammaproteobacteria > Allofrancisella)
Derived from the reference map by orthology, which does not show that the pathway is active here.
Only part of this genome's gene assignments is listed here.

Reaction sequence 1 (genes listed for only part of it)
1. Malonyl-[acyl-carrier protein] => Malonyl-[acp] methyl ester. S-Adenosyl-L-methionine + Malonyl-[acyl-carrier protein] <=> S-Adenosyl-L-homocysteine + Malonyl-[acp] methyl ester (R09543, EC 2.1.1.197). Catalysed by malonyl-CoA O-methyltransferase: SD28_04655, SD28_07595.
2. Malonyl-[acp] methyl ester => 3-Ketoglutaryl-[acp] methyl ester. Malonyl-[acp] methyl ester + Malonyl-[acyl-carrier protein] <=> 3-Ketoglutaryl-[acp] methyl ester + CO2 + Acyl-carrier protein (R10115, EC 2.3.1.179). Catalysed by 3-oxoacyl-[acyl-carrier-protein] synthase II: SD28_06025.
3. 3-Ketoglutaryl-[acp] methyl ester => 3-Hydroxyglutaryl-[acp] methyl ester. 3-Ketoglutaryl-[acp] methyl ester + NADPH + H+ <=> 3-Hydroxyglutaryl-[acp] methyl ester + NADP+ (R10116, EC 1.1.1.100). Catalysed by 3-oxoacyl-[acyl-carrier protein] reductase: fabG (SD28_06035).
4. 3-Hydroxyglutaryl-[acp] methyl ester => Enoylglutaryl-[acp] methyl ester. 3-Hydroxyglutaryl-[acp] methyl ester <=> Enoylglutaryl-[acp] methyl ester + H2O (R10117, EC 4.2.1.59). Catalysed by 3-hydroxyacyl-[acyl-carrier-protein] dehydratase: SD28_03375.
5. Enoylglutaryl-[acp] methyl ester => Glutaryl-[acp] methyl ester. Enoylglutaryl-[acp] methyl ester + NADPH + H+ <=> Glutaryl-[acp] methyl ester + NADP+ (R10118, EC 1.3.1.10). Catalysed by enoyl-[acyl-carrier protein] reductase I: SD28_03865.
6. Glutaryl-[acp] methyl ester => 3-Ketopimeloyl-[acp] methyl ester. Glutaryl-[acp] methyl ester + Malonyl-[acyl-carrier protein] <=> 3-Ketopimeloyl-[acp] methyl ester + CO2 + Acyl-carrier protein (R10119, EC 2.3.1.179). Catalysed by 3-oxoacyl-[acyl-carrier-protein] synthase II: SD28_06025.
7. 3-Ketopimeloyl-[acp] methyl ester => 3-Hydroxypimeloyl-[acp] methyl ester. 3-Ketopimeloyl-[acp] methyl ester + NADPH + H+ <=> 3-Hydroxypimeloyl-[acp] methyl ester + NADP+ (R10120, EC 1.1.1.100). Catalysed by 3-oxoacyl-[acyl-carrier protein] reductase: fabG.
8. 3-Hydroxypimeloyl-[acp] methyl ester => Enoylpimeloyl-[acp] methyl ester. 3-Hydroxypimeloyl-[acp] methyl ester <=> Enoylpimeloyl-[acp] methyl ester + H2O (R10121, EC 4.2.1.59). Catalysed by 3-hydroxyacyl-[acyl-carrier-protein] dehydratase: SD28_03375.
9. Enoylpimeloyl-[acp] methyl ester => Pimeloyl-[acyl-carrier protein] methyl ester. Enoylpimeloyl-[acp] methyl ester + NADPH + H+ <=> Pimeloyl-[acyl-carrier protein] methyl ester + NADP+ (R10122, EC 1.3.1.10). Catalysed by enoyl-[acyl-carrier protein] reductase I: SD28_03865.
10. Pimeloyl-[acyl-carrier protein] methyl ester => Pimeloyl-[acyl-carrier protein]. Reaction R09725.

Reaction sequence 2 (genes listed for only part of it)
1. Pimeloyl-[acyl-carrier protein] => 8-Amino-7-oxononanoate. Pimeloyl-[acyl-carrier protein] + L-Alanine <=> 8-Amino-7-oxononanoate + Acyl-carrier protein + CO2 (R10124, EC 2.3.1.47). Catalysed by 8-amino-7-oxononanoate synthase: SD28_04660.
2. New starting compound: Pimeloyl-CoA => 8-Amino-7-oxononanoate. Pimeloyl-CoA + L-Alanine <=> 8-Amino-7-oxononanoate + CoA + CO2 (R03210, EC 2.3.1.47). Catalysed by 8-amino-7-oxononanoate synthase: SD28_04660.
3. 8-Amino-7-oxononanoate => 7,8-Diaminononanoate. S-Adenosyl-L-methionine + 8-Amino-7-oxononanoate <=> S-Adenosyl-4-methylthio-2-oxobutanoate + 7,8-Diaminononanoate (R03231, EC 2.6.1.62). Catalysed by adenosylmethionine---8-amino-7-oxononanoate aminotransferase: SD28_04670.
4. 7,8-Diaminononanoate => Dethiobiotin. ATP + 7,8-Diaminononanoate + CO2 <=> ADP + Orthophosphate + Dethiobiotin (R03182, EC 6.3.3.3). Catalysed by dethiobiotin synthetase: SD28_04650.
5. Dethiobiotin => Biotin. Reaction R01078.

Further reactions
8-Amino-7-(carboxyamino)nonanoate => Dethiobiotin. 8-Amino-7-(carboxyamino)nonanoate + ATP <=> Dethiobiotin + ADP + Orthophosphate (R12934, EC 6.3.3.3). Catalysed by dethiobiotin synthetase: SD28_04650.

Name of this pathway: Biotin metabolism - Allofrancisella guangzhouensis
KEGG pathway fgu00780
Class: Metabolism > Metabolism of cofactors and vitamins

Modules complete in this genome
Biotin biosynthesis, pimeloyl-ACP/CoA => biotin (M00123)
Pimeloyl-ACP biosynthesis, BioC-BioH pathway, malonyl-ACP => pimeloyl-ACP (M00572)
